A KEGG organism pathway
Organism: Yarrowia lipolytica (Eukaryotes > Fungi > Ascomycetes > Dipodascomycetes)
Derived from the reference map by orthology, which does not show that the pathway is active here.

[Interactions and regulation (reference wiring, genes placed by orthology)]
YALI0E16533g [MFAL]/YALI0E30415g [MFAL] activates YALI0F03905g [STE2].
YALI0F03905g [STE2] activates YALI0E11627g [GPA1].
YALI0E11627g [GPA1] dissociates from the complex of YALI0A06699g [GNG] + YALI0E01364g [GNB1].
The complex of YALI0A06699g [GNG] + YALI0E01364g [GNB1] activates the complex of YALI0F00572g [PAK1] + YALI0C22770g [CLA4].
YALI0E26609g [CSNK1] inhibits YALI0F03905g [STE2] and YALI0F11913g [STE3] by phosphorylation.
YALI0F11913g [STE3] activates YALI0E11627g [GPA1].
YALI0E18117g [NEDD4] inhibits YALI0F03905g [STE2] and YALI0F11913g [STE3] by ubiquitination.
YALI0D18018g [SST2] inhibits YALI0E11627g [GPA1].
YALI0B10241g [RGA1_2] inhibits YALI0B15752g [CDC42].
YALI0B15752g [CDC42] activates the complex of YALI0F00572g [PAK1] + YALI0C22770g [CLA4] and YALI0D10879g [BNI1].
YALI0F27643g [BEM1] binds YALI0B15752g [CDC42], the complex of YALI0F00572g [PAK1] + YALI0C22770g [CLA4] and YALI0C14828g [CDC24].
YALI0C14828g [CDC24] activates YALI0B15752g [CDC42].
YALI0F00572g [PAK1] activates YALI0F13629g [STE11] by phosphorylation.
YALI0E19228g [STE50] binds YALI0F13629g [STE11].
YALI0F24585g [PTP2_3] inhibits YALI0E23496g [ERK] by dephosphorylation.
YALI0E23496g [ERK] activates YALI0D10879g [BNI1] and YALI0E16236g [STE12] by phosphorylation.
YALI0E16236g [STE12] binds YALI0C06842g [MCM1].
YALI0F00858g [MSG5] inhibits YALI0E23496g [ERK] by dephosphorylation.
YALI0B05566g [PDPK1] activates YALI0F09746g [PRKCA] by phosphorylation.
YALI0F09746g [PRKCA] activates YALI0F08855g [BCK1] by phosphorylation.
YALI0F08855g [BCK1] activates YALI0B13178g [MKK1_2] by phosphorylation.
YALI0A16214g [WSC] activates YALI0B20218g [ROM1_2].
YALI0B20218g [ROM1_2] activates YALI0E23001g [RHOA]/YALI0D01045g [RHOA].
YALI0E23001g [RHOA]/YALI0D01045g [RHOA] activates YALI0F09746g [PRKCA] and YALI0D10879g [BNI1].
YALI0F32043g [BEM2] inhibits YALI0E23001g [RHOA]/YALI0D01045g [RHOA].
YALI0D13684g [SAC7] inhibits YALI0E23001g [RHOA]/YALI0D01045g [RHOA].
YALI0F16665g [SPA2] activates YALI0B13178g [MKK1_2].
YALI0F18788g [RLM1] induces expression of YALI0E21021g [1,3-beta-glucan synthase]/YALI0C01411g [1,3-beta-glucan synthase].
YALI0E22022g [PAF1] induces expression of YALI0E21021g [1,3-beta-glucan synthase]/YALI0C01411g [1,3-beta-glucan synthase].
YALI0C12639g [SWI6] induces expression of YALI0E21021g [1,3-beta-glucan synthase]/YALI0C01411g [1,3-beta-glucan synthase].
YALI0C06460g [MIH1] activates the complex of YALI0B10758g [CDC28] + YALI0B15180g [CLB2] by dephosphorylation.
YALI0D04048g [SHO1] activates YALI0B15752g [CDC42].
YALI0D04048g [SHO1] binds YALI0F13629g [STE11], YALI0E19228g [STE50] and YALI0B15906g [PBS2].
YALI0B15752g [CDC42] activates the complex of YALI0C22770g [CLA4] + YALI0F00572g [PAK1].
YALI0B15752g [CDC42] binds YALI0E19228g [STE50].
The complex of YALI0C22770g [CLA4] + YALI0F00572g [PAK1] activates YALI0F13629g [STE11] by phosphorylation.
YALI0F13629g [STE11] activates YALI0B15906g [PBS2] by phosphorylation.
YALI0B15906g [PBS2] activates YALI0E25135g [P38] by phosphorylation.
YALI0E25135g [P38] inhibits YALI0C16863g [SKO1] and the complex of YALI0E06519g [HSL1] + YALI0E18524g [PRMT5] by phosphorylation.
YALI0C16863g [SKO1] activates the complex of YALI0B07579g [SSN6] + YALI0A14542g [TUP1].
YALI0C16863g [SKO1] inhibits and induces expression of YALI0F24937g [GRE2] group (YALI0F24937g [GRE2], YALI0C20251g [GRE2], YALI0C11451g [GRE2], YALI0B08052g [GRE2], YALI0D07062g [GRE2], YALI0D08778g [GRE2], YALI0D11616g [GRE2], YALI0D12386g [GRE2], YALI0F09075g [GRE2], YALI0F09097g [GRE2]).
The complex of YALI0B07579g [SSN6] + YALI0A14542g [TUP1] inhibits and induces expression of YALI0F24937g [GRE2] group.
The complex of YALI0E06519g [HSL1] + YALI0E18524g [PRMT5] inhibits YALI0F01716g [SWE1].
YALI0F01716g [SWE1] inhibits the complex of YALI0B10758g [CDC28] + YALI0B15180g [CLB2] by phosphorylation.
YALI0E08888g [OPY2] binds YALI0E19228g [STE50].
YALI0F08789g [SLN1]/YALI0C21340g [SLN1] activates YALI0C04928g [YPD1] by phosphorylation.
YALI0C04928g [YPD1] inhibits YALI0E15554g [SSK1] by phosphorylation.
YALI0E15554g [SSK1] activates YALI0A05247g [SSK2] by phosphorylation.
YALI0A05247g [SSK2] activates YALI0B15906g [PBS2] by phosphorylation.
YALI0D22066g [PTC1]/YALI0C03399g [PTC1] inhibits YALI0E25135g [P38] by dephosphorylation.
YALI0F24585g [PTP2_3] inhibits YALI0E25135g [P38] by dephosphorylation.
YALI0D04048g [SHO1] activates YALI0C14828g [CDC24].
YALI0B15752g [CDC42] activates YALI0F00572g [PAK1] and YALI0B14377g [YWHAE]/YALI0C05665g [YWHAE].
YALI0B14377g [YWHAE]/YALI0C05665g [YWHAE] activates YALI0F00572g [PAK1].
YALI0E19228g [STE50] activates YALI0F13629g [STE11].
YALI0E08888g [OPY2] activates YALI0E19228g [STE50].
YALI0E16236g [STE12] binds YALI0F15169g [TEAD].

[Genes]
YALI0E16533g: YALI0E16533p [K11234]
YALI0E30415g: YALI0E30415p [K11234]
YALI0F03905g: YALI0F03905p [K11213]
YALI0F11913g: YALI0F11913p [K04627]
YALI0E26609g: YALI0E26609p [K02218; EC 2.7.11.1]
YALI0E18117g: YALI0E18117p [K10591; EC 2.3.2.26]
YALI0E11627g: YALI0E11627p [K19860]
YALI0E01364g: YALI0E01364p [K04536]
YALI0A06699g: YALI0A06699p [K07973]
YALI0D18018g: YALI0D18018p [K19838]
YALI0C14828g: YALI0C14828p [K11236]
YALI0B15752g: YALI0B15752p [K04393]
YALI0B10241g: YALI0B10241p [K19839]
YALI0F27643g: YALI0F27643p [K11237]
YALI0F00572g: YALI0F00572p [K04409; EC 2.7.11.1]
YALI0C22770g: YALI0C22770p [K19833; EC 2.7.11.1]
YALI0D10879g: YALI0D10879p [K11238]
YALI0F13629g: YALI0F13629p [K11228; EC 2.7.11.25]
YALI0E19228g: YALI0E19228p [K19841]
YALI0E23496g: YALI0E23496p [K04371; EC 2.7.11.24]
YALI0F24585g: YALI0F24585p [K19806; EC 3.1.3.48]
YALI0F00858g: YALI0F00858p [K11240; EC 3.1.3.48]
YALI0E16236g: YALI0E16236p [K11215]
YALI0C06842g: YALI0C06842p [K12412]
YALI0B10758g: YALI0B10758p [K04563; EC 2.7.11.22]
YALI0A16214g: YALI0A16214p [K11244]
YALI0B20218g: YALI0B20218p [K19842]
YALI0E28153g: YALI0E28153p [K00888; EC 2.7.1.67]
YALI0F23573g: YALI0F23573p [K00889; EC 2.7.1.68]
YALI0E23001g: YALI0E23001p [K04513]
YALI0D01045g: YALI0D01045p [K04513]
YALI0F32043g: YALI0F32043p [K19844]
YALI0D13684g: YALI0D13684p [K19845]
YALI0F09746g: YALI0F09746p [K02677; EC 2.7.11.13]
YALI0B05566g: YALI0B05566p [K06276; EC 2.7.11.1]
YALI0F08855g: YALI0F08855p [K11229; EC 2.7.11.25]
YALI0B13178g: YALI0B13178p [K08294; EC 2.7.12.2]
YALI0F16665g: YALI0F16665p [K19846]
YALI0F18788g: YALI0F18788p [K09265]
YALI0E21021g: YALI0E21021p [K00706; EC 2.4.1.34]
YALI0C01411g: YALI0C01411p [K00706; EC 2.4.1.34]
YALI0E22022g: YALI0E22022p [K15174]
YALI0C12639g: YALI0C12639p [K06648]
YALI0C06460g: YALI0C06460p [K02555; EC 3.1.3.48]
YALI0B15180g: YALI0B15180p [K23469]
YALI0D04048g: YALI0D04048p [K11246]
YALI0E08888g: YALI0E08888p [K19850]
YALI0F08789g: YALI0F08789p [K11231; EC 2.7.13.3]
YALI0C21340g: YALI0C21340p [K11231; EC 2.7.13.3]
YALI0C04928g: YALI0C04928p [K11232]
YALI0E15554g: YALI0E15554p [K11233]
YALI0A05247g: YALI0A05247p [K11230; EC 2.7.11.25]
YALI0B15906g: YALI0B15906p [K11227; EC 2.7.12.2]
YALI0E25135g: YALI0E25135p [K04441; EC 2.7.11.24]
YALI0D22066g: YALI0D22066p [K19704; EC 3.1.3.16]
YALI0C03399g: YALI0C03399p [K19704; EC 3.1.3.16]
YALI0B02948g: YALI0B02948p [K00006; EC 1.1.1.8]
YALI0F30987g: YALI0F30987p [K03781; EC 1.11.1.6]
YALI0E34749g: YALI0E34749p [K03781; EC 1.11.1.6]
YALI0E34265g: YALI0E34265p [K03781; EC 1.11.1.6]
YALI0C16863g: YALI0C16863p [K09051]
YALI0B07579g: YALI0B07579p [K06665]
YALI0A14542g: YALI0A14542p [K06666]
YALI0F24937g: YALI0F24937p [K17741; EC 1.1.1.283]
YALI0C20251g: YALI0C20251p [K17741; EC 1.1.1.283]
YALI0C11451g: YALI0C11451p [K17741; EC 1.1.1.283]
YALI0B08052g: YALI0B08052p [K17741; EC 1.1.1.283]
YALI0D07062g: YALI0D07062p [K17741; EC 1.1.1.283]
YALI0D08778g: YALI0D08778p [K17741; EC 1.1.1.283]
YALI0D11616g: YALI0D11616p [K17741; EC 1.1.1.283]
YALI0D12386g: YALI0D12386p [K17741; EC 1.1.1.283]
YALI0F09075g: YALI0F09075p [K17741; EC 1.1.1.283]
YALI0F09097g: YALI0F09097p [K17741; EC 1.1.1.283]
YALI0E06519g: YALI0E06519p [K02515; EC 2.7.11.-]
YALI0E18524g: YALI0E18524p [K02516; EC 2.1.1.320]
YALI0F01716g: YALI0F01716p [K03114; EC 2.7.11.1]
YALI0B14377g: YALI0B14377p [K06630]
YALI0C05665g: YALI0C05665p [K06630]
YALI0F15169g: YALI0F15169p [K09448]

This pathway is MAPK signaling pathway - yeast - Yarrowia lipolytica.
KEGG pathway yli04011
Class: Environmental Information Processing > Signal transduction
